Organism: Phytohabitans suffuscus. Proteins placed by automatic annotation (unreviewed entries).

Sub-pathway: L-serine from 3-phospho-D-glycerate
Step 1 of 3: phosphoglycerate dehydrogenase (EC 1.1.1.95); 2-oxoglutarate reductase (EC 1.1.1.399). Genes: Psuf_048040 (A0A6F8YNE7), serA_2 (Psuf_084360, A0A6F8YYQ0)
  (2R)-3-phosphoglycerate + NAD(+) = 3-phosphooxypyruvate + NADH + H(+) [RHEA:12641]
  (R)-2-hydroxyglutarate + NAD(+) = 2-oxoglutarate + NADH + H(+) [RHEA:49612]

Pathway: L-serine biosynthesis (amino-acid biosynthesis) in Phytohabitans suffuscus.
